AGORA2 Enterobacter cloacae GGT036: Purine catabolism
Organism: Enterobacter cloacae GGT036
12 reactions and 11 genes.

- 5-amino-1-(5-phospho-D-ribosyl)imidazole-4-carboxylate + proton → 5-amino-1-(5-phospho-D-ribosyl)imidazole + Carbon dioxide in the cytosol. 5aizc decarboxylase (EC 4.1.1.21), encoded by (Enterobacter_cloacae_GGT036__.RAST.CDS.1098 and Enterobacter_cloacae_GGT036__.RAST.CDS.1099) or Enterobacter_cloacae_GGT036__.RAST.CDS.1098 or Enterobacter_cloacae_GGT036__.RAST.CDS.1099. MetaNetX MNXR81638.
- Adenosine + Water + proton → Inosine + Ammonium in the cytosol. Adenosine Deaminase (EC 3.5.4.4), encoded by Enterobacter_cloacae_GGT036__.RAST.CDS.1923. Rhea 24411; KEGG R01560; MetaNetX MNXR95432.
- Inosine + hydrogenphosphate ⇌ Hypoxanthine + alpha-D-Ribose 1-phosphate in the cytosol. Purine-Nucleoside Phosphorylase (Inosine) (EC 2.4.2.1, 2.4.2.15), encoded by Enterobacter_cloacae_GGT036__.RAST.CDS.646 or Enterobacter_cloacae_GGT036__.RAST.CDS.2074. Rhea 27649; KEGG R01863; MetaNetX MNXR103347.
- Deoxyinosine + hydrogenphosphate ⇌ 2-Deoxy-D-ribose 1-phosphate + Hypoxanthine in the cytosol. Purine-Nucleoside Phosphorylase (Deoxyinosine) (EC 2.4.2.1, 2.4.2.4), encoded by Enterobacter_cloacae_GGT036__.RAST.CDS.646 or Enterobacter_cloacae_GGT036__.RAST.CDS.2074. Rhea 27753; KEGG R02748; MetaNetX MNXR103348.
- 2-deoxyadenosine + hydrogenphosphate ⇌ 2-Deoxy-D-ribose 1-phosphate + Adenine in the cytosol. Purine-Nucleoside Phosphorylase (Deoxyadenosine) (EC 2.4.2.1), encoded by Enterobacter_cloacae_GGT036__.RAST.CDS.2074 or Enterobacter_cloacae_GGT036__.RAST.CDS.646. Rhea 27745; KEGG R02557; MetaNetX MNXR103344.
- Deoxyguanosine + hydrogenphosphate ⇌ 2-Deoxy-D-ribose 1-phosphate + Guanine in the cytosol. Purine-Nucleoside Phosphorylase (Deoxyguanosine) (EC 2.4.2.1, 2.4.2.4), encoded by Enterobacter_cloacae_GGT036__.RAST.CDS.2074 or Enterobacter_cloacae_GGT036__.RAST.CDS.646. Rhea 27741; KEGG R01969; MetaNetX MNXR103346.
- Guanine + Water + proton → Ammonium + Xanthine in the cytosol. Guanine Deaminase (EC 3.5.4.3), encoded by Enterobacter_cloacae_GGT036__.RAST.CDS.1564. Rhea 14668; KEGG R01676; MetaNetX MNXR100464.
- Diphosphate + Xanthosine 5-phosphate ⇌ 5-Phospho-alpha-D-ribose 1-diphosphate + Xanthine in the cytosol. Xanthine phosphoribosyltransferase, reversible (EC 2.4.2.22, 2.4.2.8), encoded by Enterobacter_cloacae_GGT036__.RAST.CDS.773 or Enterobacter_cloacae_GGT036__.RAST.CDS.884. MetaNetX MNXR70076.
- Guanosine + hydrogenphosphate ⇌ Guanine + alpha-D-Ribose 1-phosphate in the cytosol. Purine-Nucleoside Phosphorylase (Guanosine) (EC 2.4.2.1, 2.4.2.15), encoded by Enterobacter_cloacae_GGT036__.RAST.CDS.646 or Enterobacter_cloacae_GGT036__.RAST.CDS.2074. Rhea 13236; KEGG R02147; MetaNetX MNXR103345.
- Adenosine + Water → Adenine + D-ribose in the cytosol. adenosine hydrolase (EC 3.2.2.8), encoded by Enterobacter_cloacae_GGT036__.RAST.CDS.1239. MetaNetX MNXR68287.
- Water + IMP → Inosine + hydrogenphosphate in the cytosol. 5-Nucleotidase (IMP) (EC 3.1.3.5, 3.1.3.99), encoded by Enterobacter_cloacae_GGT036__.RAST.CDS.1082. Rhea 27721; KEGG R01126; MetaNetX MNXR102030.
- Water + O2 + Urate → 5-Hydroxyisourate + Hydrogen peroxide in the cytosol. urate[c]:oxygen oxidoreductase (EC 1.7.3.3), encoded by Enterobacter_cloacae_GGT036__.RAST.CDS.1562. MetaNetX MNXR7357.

Genes: Enterobacter_cloacae_GGT036__.RAST.CDS.1098, Enterobacter_cloacae_GGT036__.RAST.CDS.1099, Enterobacter_cloacae_GGT036__.RAST.CDS.1923, Enterobacter_cloacae_GGT036__.RAST.CDS.1239, Enterobacter_cloacae_GGT036__.RAST.CDS.1564, Enterobacter_cloacae_GGT036__.RAST.CDS.1082, Enterobacter_cloacae_GGT036__.RAST.CDS.2074, Enterobacter_cloacae_GGT036__.RAST.CDS.646, Enterobacter_cloacae_GGT036__.RAST.CDS.1562, Enterobacter_cloacae_GGT036__.RAST.CDS.773, Enterobacter_cloacae_GGT036__.RAST.CDS.884